Aromatic Compounds Degradation, Toluene Pathway in Pseudomonas pachastrellae JCM 12285
Subsystem of EMBL GEMs Pseudomonas pachastrellae JCM 12285, a genome-scale metabolic model of Pseudomonas pachastrellae JCM 12285. It holds 17 reactions and 8 genes.
The model file names no subsystems; reactions are grouped by the subsystem or pathway that their identifiers have in BiGG, VMH, KEGG or MetaCyc, so a group may be only a fragment of its pathway.

reaction | equation | compartment | EC | gene rule | PMID
Catechol 2 3 dioxygenase | O2 + Catechol => 2-Hydroxymuconate semialdehyde | cytosol | 1.13.11.2 | BM116_RS01605 | -
2 Hydroxymuconate semialdehyde | H2O + NAD+ + 2-Hydroxymuconate semialdehyde => 3 H+ + NADH + 2-Hydroxymuconate | cytosol | 1.2.1.85 | BM116_RS01610 | -
4 oxalocrotonate tautomerase | 2-Hydroxymuconate <=> 4-oxalocrotonate | cytosol | 5.3.2.6 | BM116_RS01640 | -
4 oxalocrotonate decarboxylase | H+ + 4-oxalocrotonate => CO2 + 2-Oxopent-4-enoate | cytosol | - | - | -
2 hydroxymuconic semi aldehyde | H2O + 2-Hydroxymuconate semialdehyde => Formate + 2 H+ + 2-Oxopent-4-enoate | cytosol | 3.7.1.9 | BM116_RS01615 | -
Toluene monooxygenase  pWW0 | H+ + NADH + O2 + P-methyltoluene => H2O + NAD+ + 4-methylbenzyl alcohol | cytosol | 1.14.13.- | BM116_RS08785 and BM116_RS01595 | -
Benzyl alcohol dehydrogenase | NAD+ + 4-methylbenzyl alcohol => H+ + NADH + P-methylbenzaldehyde | cytosol | 1.1.1.90 | - | -
Benzaldehyde dehydrogenase | H2O + NAD+ + P-methylbenzaldehyde => 2 H+ + NADH + P-toluate | cytosol | 1.2.1.28, 1.2.1.3, 1.2.1.7 | - | -
Benzoate 1 2 dioxygenase | H+ + NADH + O2 + P-toluate => NAD+ + Cis-1,2-Dihydroxy-4-methylcyclohexa-3,5-diene-1-carboxylate | cytosol | 1.14.12.- | - | -
1 2 dihydrodihydroxybenzoate dehydrogenase | NAD+ + Cis-1,2-Dihydroxy-4-methylcyclohexa-3,5-diene-1-carboxylate => CO2 + NADH + 4-Methylcatechol | cytosol | 1.3.1.67 | - | -
Catechol 2 3 dioxygenase | O2 + 4-Methylcatechol => H+ + 2-Hydroxy-5-methyl-cis,cis-muconic semialdehyde | cytosol | 1.13.11.2 | BM116_RS01605 | -
2 Hydroxymuconate semialdehyde | H2O + NAD+ + 2-Hydroxy-5-methyl-cis,cis-muconic semialdehyde => 2 H+ + NADH + 2-Hydroxy-5-methyl-cis,cis-muconate | cytosol | 1.2.1.85 | BM116_RS01610 | -
4 oxalocrotonate tautomerase  pXylene | 2-Hydroxy-5-methyl-cis,cis-muconate <=> 2-oxo-5-methyl-cis-muconate | cytosol | 5.3.2.6 | BM116_RS01640 | -
4 oxalocrotonate decarboxylase p xylene | H+ + 2-oxo-5-methyl-cis-muconate => CO2 + 2-Hydroxy-cis-hex-2,4-dienoate | cytosol | 4.1.1.77 | - | -
2 oxopent 4 enoate hydratase p xylene | H2O + 2-Hydroxy-cis-hex-2,4-dienoate => 4-Hydroxy-2-oxohexanoic acid | cytosol | 4.2.1.132 | dmpE | -
4-hydroxy-2-oxopentanoate aldolase(p-xylene) | 4-Hydroxy-2-oxohexanoic acid => Propanal + Pyruvate | cytosol | 4.1.3.43 | dmpG | -
2 hydroxymuconic semi aldehyde  p xylene | H2O + 2-Hydroxy-5-methyl-cis,cis-muconic semialdehyde => Formate + H+ + 2-Hydroxy-cis-hex-2,4-dienoate | cytosol | 3.7.1.9 | BM116_RS01615 | -

Genes: BM116_RS01605, BM116_RS01640, BM116_RS01610, BM116_RS01615, dmpG, dmpE, BM116_RS08785, BM116_RS01595